GMP biosynthesis in Streptomonospora alba

Class: Purine metabolism. Proteins placed by automatic annotation (unreviewed entries).

Other members. Genes: guaA (LP52_25235, A0A0C2JHD4)
